Polysaccharide Lyase family PL31
================================

CAZy family.
Mechanism: b-elimination
3D Structure Status: parallel β-helix
Note: The endo-b-(1,4)-glucuronan lyase activity of the Saccharophagus degradans 2-40 and Streptomyces hygroscopicus subsp. jinggangensis TL01 proteins was shown in Helbert et al., PNAS (2019) [PMID=30850540]

Activities (name, then the residues and bonds around the reacting bond, then the reactant):
EC 4.2.2.3: endo-b-D-mannuronate-alginate lyase bDManpA 1,4 bDManpA 1,4 bDManpA 1,4 bDManpA
EC 4.2.2.14: glucuronan lyase bDGlcpA 1,4 bDGlcpA 1,4 bDGlcpA 1,4 bDGlcpA
Characterized enzymes:
bifunctional cellulase and alginate lyase (w/ dual-binding domain) (CelAly), EC 4.2.2.3 - Aquimarina sp. 2-A2; GenBank WP_407141409.1
M-specific alginate lyase (paeh-aly), EC 4.2.2.3 - Paenibacillus ehimensis; GenBank WP_127487869.1
alginate lyase (Aly; PsAly), EC 4.2.2.3 - Paenibacillus sp. FPU-7 A0A5S8WF57 6KFN[A]
endo-β-1,4-glucuronan lyase (Sde_2985), EC 4.2.2.14 - Saccharophagus degradans 2-40; GenBank ABD82242.1; UniProt Q21GD7
endo-β-1,4-glucuronan lyase (SHJGH_3232), EC 4.2.2.14 - Streptomyces hygroscopicus subsp. jinggangensis TL01; GenBank AGF62897.1